RNA biosynthesis > RNA polymerase II-dependent transcription > transcription co-activation > TFIId complex > component TAF7
Setaria viridis, MapMan bin assignment (PLAZA 5.0)

Identifier: 15.3.4.2.5
Parent bin: RNA biosynthesis > RNA polymerase II-dependent transcription > transcription co-activation > TFIId complex

Genes assigned to this bin (1):
- LOC117857019 (transcription initiation factor TFIID subunit 7)
